One subsystem of Path2Models BMID000000141157, a genome-scale metabolic model of Rickettsia africae (strain ESF-5): 1 reaction and 1 gene.
The model assigns no subsystems; reactions are grouped by the KEGG pathway of their KEGG reaction, so a group may be only a fragment of its pathway. Arrows are two-way because the pipeline did not curate directions.

reaction | equation | compartment | EC | gene rule | PMID
L-tyrosine:2-oxoglutarate aminotransferase | 2-oxoglutarate + L-tyrosine zwitterion ⇌ 3-(4-hydroxyphenyl)pyruvate + L-glutamate | intracellular | 2.6.1.1, 2.6.1.5, 2.6.1.57, 2.6.1.9 | RAF_ORF0112 | -

Subsystem: Novobiocin biosynthesis